# Ribosome biogenesis in eukaryotes - Mustela nigripes (black-footed ferret)
KEGG pathway mnp03008
Organism: Mustela nigripes (black-footed ferret) (Eukaryotes > Animals > Mammals > Carnivora)
Genes are placed on KEGG's reference pathway by orthology. The organism may not use every step.
Class: Genetic Information Processing > Translation

[Genes]
POP1 (132014194): ribonucleases P/MRP protein subunit POP1 isoform X1 [K01164; EC 3.1.26.5]
CSNK2A2 (132006048): casein kinase II subunit alpha' isoform X1 [K03097; EC 2.7.11.1]
132020395: LOW QUALITY PROTEIN: casein kinase II subunit alpha'-like [K03097; EC 2.7.11.1]
CSNK2A1 (132021808): casein kinase II subunit alpha isoform X1 [K03097; EC 2.7.11.1]
132017129: casein kinase II subunit beta-like [K03115]
CSNK2B (132017799): casein kinase II subunit beta [K03115]
EIF6 (132021864): eukaryotic translation initiation factor 6 [K03264]
POP5 (132023826): ribonuclease P/MRP protein subunit POP5 [K03537; EC 3.1.26.5]
132004774: LOW QUALITY PROTEIN: ribonuclease P protein subunit p29-like [K03538; EC 3.1.26.5]
132004918: ribonuclease P protein subunit p29-like [K03538; EC 3.1.26.5]
RPP30 (132016616): ribonuclease P protein subunit p30 isoform X1 [K03539; EC 3.1.26.5]
DROSHA (132028224): ribonuclease 3 isoform X1 [K03685; EC 3.1.26.3]
GTPBP4 (132020007): GTP-binding protein 4 [K06943]
RIOK1 (132017586): serine/threonine-protein kinase RIO1 [K07178; EC 2.7.11.1]
RIOK2 (132028003): serine/threonine-protein kinase RIO2 isoform X1 [K07179; EC 2.7.11.1]
NMD3 (132012075): 60S ribosomal export protein NMD3 [K07562]
RAN (132023063): GTP-binding nuclear protein Ran [K07936]
RCL1 (132024861): RNA 3'-terminal phosphate cyclase-like protein isoform X1 [K11108]
GAR1 (132002179): H/ACA ribonucleoprotein complex subunit 1 [K11128]
132007691: H/ACA ribonucleoprotein complex subunit 1-like [K11128]
132013220: H/ACA ribonucleoprotein complex subunit 1-like [K11128]
NHP2 (132027403): H/ACA ribonucleoprotein complex subunit 2 [K11129]
NOP10 (131998676): H/ACA ribonucleoprotein complex subunit 3 [K11130]
DKC1 (132006787): H/ACA ribonucleoprotein complex subunit DKC1 [K11131; EC 5.4.99.-]
NOB1 (132005358): RNA-binding protein NOB1 [K11883]
XRN1 (132012172): 5'-3' exoribonuclease 1 isoform X1 [K12618; EC 3.1.13.-]
XRN2 (132021687): 5'-3' exoribonuclease 2 [K12619; EC 3.1.13.-]
SNU13 (132019173): NHP2-like protein 1 isoform X1 [K12845]
REXO2 (132028022): oligoribonuclease, mitochondrial isoform X1 [K13288; EC 3.1.-.-]
132006695: nuclear RNA export factor 2-like [K14284]
132006752: nuclear RNA export factor 2-like isoform X1 [K14284]
132007049: LOW QUALITY PROTEIN: nuclear RNA export factor 3-like [K14284]
NXF1 (132019855): nuclear RNA export factor 1 [K14284]
132027821: nuclear RNA export factor 2-like [K14284]
NXT2 (132007756): NTF2-related export protein 2 [K14285]
NXT1 (132022642): NTF2-related export protein 1 [K14285]
XPO1 (132021522): exportin-1 [K14290]
132002408: small nucleolar RNA U3 [K14483]
132003071: small nucleolar RNA U3 [K14483]
132004653: small nucleolar RNA U3 [K14483]
132004654: small nucleolar RNA U3 [K14483]
132004655: small nucleolar RNA U3 [K14483]
132007991: small nucleolar RNA U3 [K14483]
132012594: small nucleolar RNA U3 [K14483]
132016941: small nucleolar RNA U3 [K14483]
132016942: small nucleolar RNA U3 [K14483]
132018915: small nucleolar RNA U3 [K14483]
NAT10 (132021521): RNA cytidine acetyltransferase [K14521; EC 2.3.1.-]
RPP38 (132020149): ribonuclease P protein subunit p38 [K14523; EC 3.1.26.5]
RPP25 (131999159): ribonuclease P protein subunit p25 [K14525; EC 3.1.26.5]
RPP25L (132024647): ribonuclease P protein subunit p25-like protein [K14525; EC 3.1.26.5]
POP7 (132026564): ribonuclease P protein subunit p20 [K14527; EC 3.1.26.5]
RPP40 (132018762): ribonuclease P protein subunit p40 isoform X1 [K14530; EC 3.1.26.5]
EFL1 (131998990): elongation factor-like GTPase 1 [K14536; EC 3.6.5.-]
GNL2 (132002230): nucleolar GTP-binding protein 2 [K14537]
GNL3L (132006931): guanine nucleotide-binding protein-like 3-like protein isoform X1 [K14538]
GNL3 (132011406): guanine nucleotide-binding protein-like 3 [K14538]
LSG1 (132011922): large subunit GTPase 1 homolog isoform X1 [K14539; EC 3.6.1.-]
NOL6 (132024661): nucleolar protein 6 [K14544]
RRP7A (132019156): ribosomal RNA-processing protein 7 homolog A [K14545]
WDR43 (132021251): WD repeat-containing protein 43 [K14546]
UTP4 (132005369): U3 small nucleolar RNA-associated protein 4 homolog isoform X1 [K14548]
UTP15 (132028724): U3 small nucleolar RNA-associated protein 15 homolog [K14549]
HEATR1 (132016199): HEAT repeat-containing protein 1 [K14550]
WDR75 (132013379): WD repeat-containing protein 75 [K14552]
UTP18 (132004585): U3 small nucleolar RNA-associated protein 18 homolog [K14553]
132010765: LOW QUALITY PROTEIN: U3 small nucleolar RNA-associated protein 18 homolog [K14553]
WDR36 (132028841): WD repeat-containing protein 36 [K14554]
TBL3 (132027026): transducin beta-like protein 3 [K14555]
WDR3 (132001373): WD repeat-containing protein 3 [K14556]
UTP6 (132003540): U3 small nucleolar RNA-associated protein 6 homolog [K14557]
PWP2 (132012450): periodic tryptophan protein 2 homolog [K14558]
MPHOSPH10 (131999113): U3 small nucleolar ribonucleoprotein protein MPP10 [K14559]
IMP3 (132029127): U3 small nucleolar ribonucleoprotein protein IMP3 [K14560]
IMP4 (132002808): U3 small nucleolar ribonucleoprotein protein IMP4 isoform X1 [K14561]
132013758: LOW QUALITY PROTEIN: treacle protein-like [K14562]
TCOF1 (132028324): treacle protein isoform X1 [K14562]
FBL (132005337): rRNA 2'-O-methyltransferase fibrillarin [K14563; EC 2.1.1.-]
FBLL1 (132027823): rRNA/tRNA 2'-O-methyltransferase fibrillarin-like protein 1 [K14563; EC 2.1.1.-]
132008149: nucleolar protein 56 [K14564]
132021784: nucleolar protein 56 [K14564]
NOP58 (132013464): nucleolar protein 58 [K14565]
FCF1 (132000169): rRNA-processing protein FCF1 homolog isoform X1 [K14566]
132010249: LOW QUALITY PROTEIN: rRNA-processing protein FCF1 homolog [K14566]
132028041: rRNA-processing protein FCF1 homolog [K14566]
UTP14A (132007278): U3 small nucleolar RNA-associated protein 14 homolog A isoform X1 [K14567]
EMG1 (132019901): ribosomal RNA small subunit methyltransferase NEP1 [K14568; EC 2.1.1.260]
BMS1 (132016603): ribosome biogenesis protein BMS1 homolog isoform X1 [K14569]
REXO1 (132010728): RNA exonuclease 1 homolog isoform X1 [K14570; EC 3.1.-.-]
REXO5 (132027308): LOW QUALITY PROTEIN: RNA exonuclease 5 [K14570; EC 3.1.-.-]
NVL (132025528): nuclear valosin-containing protein-like [K14571]
MDN1 (132018298): midasin [K14572]
RBM28 (132015735): RNA-binding protein 28 [K14573]
SBDS (132027288): ribosome maturation protein SBDS [K14574]
AFG2A (132028497): ATPase family gene 2 protein homolog A [K14575]
132026042: adenylate kinase isoenzyme 6-like [K18532; EC 2.7.4.3]
AK6 (132028703): adenylate kinase isoenzyme 6 [K18532; EC 2.7.4.3]
